N(7)-methylguanine-tRNA biosynthesis in Pseudoscardovia radai

Class: tRNA modification. Proteins placed by automatic annotation (unreviewed entries).

Member: tRNA (guanine(46)-N(7))-methyltransferase (EC 2.1.1.33). Genes: trmB (PSRA_0663, A0A261EZ59)
  guanosine(46) in tRNA + S-adenosyl-L-methionine = N(7)-methylguanosine(46) in tRNA + S-adenosyl-L-homocysteine [RHEA:42708]
